A pathway in Sus scrofa.

How the pathway is wired (the order is not curated; it follows the arrows of the diagram):
1. THRA binds MED1 (PMID 9653119)
2. THRA binds MED6 (PMID 10198638)
3. THRA binds MED12 (PMID 10198638)
4. THRA binds MED16 (PMID 10198638)
5. Transcription factors (TF) -> Mediator 26-subunit (PMID 25693131)
6. Mediator 26-subunit -> NELF complex (NELFCD:NELFB:NELFE:NELFA complex) (PMID 25693131)
7. Mediator 26-subunit -> Preinitiation complex core (RNA-polymerase II:GTF2F1:GTF2E2:GTF2B:GTF2A1:TBP complex) (inhibited by CDK8-Mediator complex (MED13:CDK8:CCNC:MED12 complex); PMID 33933450)
8. Mediator 26-subunit -> POLR2M (PMID 25693131)
9. NELF complex (NELFCD:NELFB:NELFE:NELFA complex) -| [RNA-polymerase II Transcription Elongation] (PMID 10199401, 12612062)
10. Preinitiation complex core (RNA-polymerase II:GTF2F1:GTF2E2:GTF2B:GTF2A1:TBP complex) -> Mediator 26-subunit (PMID 36201575)
11. Preinitiation complex core (RNA-polymerase II:GTF2F1:GTF2E2:GTF2B:GTF2A1:TBP complex) -> [Eukaryotic transcription initiation] (PMID 35725906)
12. Preinitiation complex core (RNA-polymerase II:GTF2F1:GTF2E2:GTF2B:GTF2A1:TBP complex) -> ERCC3 (PMID 36201575)
13. ERCC3 -> [Eukaryotic transcription initiation] (PMID 30894545)
14. ERCC3 -> [Promoter opening] (PMID 10024882)
15. ERCC3 -> [Promoter escape] (PMID 10024882)
16. Legend [extracellular region] => Binding of complexes/subunits [extracellular region]
17. ELK1 binds MED23 (PMID 40263353)
18. MED23 stimulates [Transcriptional activation] (PMID 40263353)
19. TBP -> [Eukaryotic transcription initiation] (PMID 36201575)
20. TBP -> TFIID Complex
21. TFIID Complex -> TBP (PMID 36201575)
22. TFIID Complex -> TAF 13-subunit (PMID 27007846)
23. TAF 13-subunit -> [Eukaryotic transcription initiation]
24. TAF 13-subunit -> TFIID Complex
25. C-terminus RNA-polymerase II => C-terminus RNA-polymerase II (this step catalyses CTDP1; PMID 22692537)
26. C-terminus RNA-polymerase II => C-terminus RNA-polymerase II (catalysed by ERCC3; PMID 36201575)

Members (69): TAF3, TAF9, MED24, NELFCD, POLR2E, POLR2H, ELK1, POLR2B, MED13, POLR2A, POLR2J, POLR2C, NELFB, THRA, POLR2M, POLR2F, CDK8, POLR2K, CCNC, POLR2I, NELFE, MED12, POLR2G, POLR2L, NELFA, MED14, MED28, MED6, MED31, MED4, MED11, MED15, TAF7, MED19, MED21, TAF4, CTDP1, MED25, TAF11, TAF5, MED9, MED20, MED8, MED17, MED1, MED10, TAF10, MED26, TAF12, MED16, TAF6, MED22, ERCC3, MED30, MED29, TAF13, MED7, TAF1, MED18, GTF2F1, GTF2E2, GTF2B, GTF2A1, TBP, POLR2D, TAF8, TAF2, MED23, MED27

This is the pathway: RNA-polymerase II transcription: the preinitiation complex
Sus scrofa pathway, WikiPathways WP5563
This pathway was inferred from Homo sapiens pathway WP5563.gpml (WP5563_r140339) with a 92.0% conversion rate.
Classified as: RNA polymerase II transcription pathway; regulatory pathway

This pathway shows the molecular details about the RNA Polymerase II transcription: the preinitiation complex. These processes are involved in the Tessadori-Bicknell-van Haaften syndrome 3 (TEBINVAD) - for an overview of this syndrome see WP5575.

Linked pathways: RNA-polymerase II Transcription Elongation; Transcriptional activation; Promoter opening; Promoter escape; Eukaryotic transcription initiation
Diagram labels: Epilepsy or seizure causing genes; Transcription factor
Literature for components:
- GTF2F1: PMID 36201575
- [Eukaryotic transcription initiation]: PMID 3974574
References:
- Chen X et al. (2022) Structures of +1 nucleosome-bound PIC-Mediator complex. Science. PMID 36201575
- Osman S et al. (2021) The Cdk8 kinase module regulates interaction of the mediator complex with RNA polymerase II. J Biol Chem. PMID 33933450
- Aldinger KA et al. (2019) Redefining the Etiologic Landscape of Cerebellar Malformations. Am J Hum Genet. PMID 31474318
- Tirode F et al. (1999) Reconstitution of the transcription factor TFIIH: assignment of functions for the three enzymatic subunits, XPB, XPD, and cdk7. Mol Cell. PMID 10024882
- Chen M et al. (2021) Mutation pattern and genotype-phenotype correlations of SETD2 in neurodevelopmental disorders. Eur J Med Genet. PMID 33766796
- Carvalho S et al. (2013) Histone methyltransferase SETD2 coordinates FACT recruitment with nucleosome dynamics during transcription. Nucleic Acids Res. PMID 23325844
- Meng L et al. (2021) MED27 Variants Cause Developmental Delay, Dystonia, and Cerebellar Hypoplasia. Ann Neurol. PMID 33443317
- Goodfellow SJ et al. (2013) Basic mechanisms in RNA polymerase I transcription of the ribosomal RNA genes. Subcell Biochem. PMID 23150253
- Tsunaka Y et al. (2016) Integrated molecular mechanism directing nucleosome reorganization by human FACT. Genes Dev. PMID 26966247
- Richardson RT et al. (2006) Nuclear autoantigenic sperm protein (NASP), a linker histone chaperone that is required for cell proliferation. J Biol Chem. PMID 16728391
- Marzin P et al. (2019) SETD2 related overgrowth syndrome: Presentation of four new patients and review of the literature. Am J Med Genet C Semin Med Genet. PMID 31643139
- Ganapathi M et al. (2019) Recessive Rare Variants in Deoxyhypusine Synthase, an Enzyme Involved in the Synthesis of Hypusine, Are Associated with a Neurodevelopmental Disorder. Am J Hum Genet. PMID 30661771
- Allen BL et al. (2015) The Mediator complex: a central integrator of transcription. Nat Rev Mol Cell Biol. PMID 25693131
- Liu Y et al. (2021) Cryo-EM structure of SETD2/Set2 methyltransferase bound to a nucleosome containing oncohistone mutations. Cell Discov. PMID 33972509
- O'Roak BJ et al. (2012) Sporadic autism exomes reveal a highly interconnected protein network of de novo mutations. Nature. PMID 22495309
- Luscan A et al. (2014) Mutations in SETD2 cause a novel overgrowth condition. J Med Genet. PMID 24852293
- Yang X et al. (2020) Exome sequencing improves genetic diagnosis of fetal increased nuchal translucency. Prenat Diagn. PMID 32668055
- Okuwaki M et al. (2010) Functional characterization of human nucleosome assembly protein 1-like proteins as histone chaperones. Genes Cells. PMID 20002496
- Monté D et al. (2025) Structural basis of human Mediator recruitment by the phosphorylated transcription factor Elk-1. Nat Commun. PMID 40263353
- Narita T et al. (2003) Human transcription elongation factor NELF: identification of novel subunits and reconstitution of the functionally active complex. Mol Cell Biol. PMID 12612062
- Bina R et al. (2020) De novo variants in SUPT16H cause neurodevelopmental disorders associated with corpus callosum abnormalities. J Med Genet. PMID 31924697
- Wood CM et al. (2005) High-resolution structure of the native histone octamer. Acta Crystallogr Sect F Struct Biol Cryst Commun. PMID 16511091
- Yamaguchi Y et al. (1999) NELF, a multisubunit complex containing RD, cooperates with DSIF to repress RNA polymerase II elongation. Cell. PMID 10199401
- Yuan CX et al. (1998) The TRAP220 component of a thyroid hormone receptor- associated protein (TRAP) coactivator complex interacts directly with nuclear receptors in a ligand-dependent fashion. Proc Natl Acad Sci U S A. PMID 9653119
- Hanly SM et al. (1985) Identification of promoter elements necessary for transcriptional regulation of a human histone H4 gene in vitro. Mol Cell Biol. PMID 3974574
- van Rij MC et al. (2018) Two novel cases expanding the phenotype of SETD2-related overgrowth syndrome. Am J Med Genet A. PMID 29681085
- Wu Y et al. (2023) A novel SETD2 variant causing global development delay without overgrowth in a Chinese 3-year-old boy. Front Genet. PMID 37025455
- Visconti R et al. (2012) Fcp1-dependent dephosphorylation is required for M-phase-promoting factor inactivation at mitosis exit. Nat Commun. PMID 22692537
- Rabin R et al. (2020) Genotype-phenotype correlation at codon 1740 of SETD2. Am J Med Genet A. PMID 32710489
- Machida S et al. (2014) Nap1 stimulates homologous recombination by RAD51 and RAD54 in higher-ordered chromatin containing histone H1. Sci Rep. PMID 24798879
- O'Roak BJ et al. (2012) Multiplex targeted sequencing identifies recurrently mutated genes in autism spectrum disorders. Science. PMID 23160955
- Zhou M et al. (2021) Structural basis of nucleosome dynamics modulation by histone variants H2A.B andÂ H2A.Z.2.2. EMBO J. PMID 33073403
- Lumish HS et al. (2015) Brief Report: SETD2 Mutation in a Child with Autism, Intellectual Disabilities and Epilepsy. J Autism Dev Disord. PMID 26084711
- Richter WF et al. (2022) The Mediator complex as a master regulator of transcription by RNA polymerase II. Nat Rev Mol Cell Biol. PMID 35725906
- Hacker KE et al. (2016) Structure/Function Analysis of Recurrent Mutations in SETD2 Protein Reveals a Critical and Conserved Role for a SET Domain Residue in Maintaining Protein Stability and Histone H3 Lys-36 Trimethylation. J Biol Chem. PMID 27528607
- Louder RK et al. (2016) Structure of promoter-bound TFIID and model of human pre-initiation complex assembly. Nature. PMID 27007846
- Sandoz J et al. (2019) Functional interplay between TFIIH and KAT2A regulates higher-order chromatin structure and class II gene expression. Nat Commun. PMID 30894545
- Smol T et al. (2020) Neurodevelopmental phenotype associated with CHD8-SUPT16H duplication. Neurogenetics. PMID 31823155
- Ito M et al. (1999) Identity between TRAP and SMCC complexes indicates novel pathways for the function of nuclear receptors and diverse mammalian activators. Mol Cell. PMID 10198638